Glycerol degradation via glycerol kinase pathway in Yersinia enterocolitica subsp. palearctica Y11

Class: Polyol metabolism. Proteins placed by automatic annotation (unreviewed entries).

Sub-pathway: sn-glycerol 3-phosphate from glycerol
Step 1 of 1: glycerol kinase (EC 2.7.1.30). Genes: glpK (Y11_28271, A0A0H3NX02)
  glycerol + ATP = sn-glycerol 3-phosphate + ADP + H(+) [RHEA:21644]

Sub-pathway: glycerone phosphate from sn-glycerol 3-phosphate (anaerobic route)
Step 1 of 1: glycerol-3-phosphate dehydrogenase (EC 1.1.5.3). Genes: Y11_34121 (A0A0H3NWY9), glpB (Y11_34131, A0A0H3P0W3)
  a quinone + sn-glycerol 3-phosphate = dihydroxyacetone phosphate + a quinol [RHEA:18977]
